One subsystem of EMBL GEMs Algoriphagus zhangzhouensis DSM 25035, a genome-scale metabolic model of Algoriphagus zhangzhouensis DSM 25035: 14 reactions and 13 genes.
The model file names no subsystems; reactions are grouped by the subsystem or pathway that their identifiers have in BiGG, VMH, KEGG or MetaCyc, so a group may be only a fragment of its pathway.

reaction | equation | compartment | EC | gene rule | PMID
Glucose 6-phosphate dehydrogenase | D-Glucose 6-phosphate + Nicotinamide adenine dinucleotide phosphate <-> 6-phospho-D-glucono-1,5-lactone + H+ + Nicotinamide adenine dinucleotide phosphate - reduced | cytosol | 1.1.1.49 | WP_073571610.1 | -
6-phosphogluconolactonase | 6-phospho-D-glucono-1,5-lactone + H2O -> 6-Phospho-D-gluconate + H+ | cytosol | 3.1.1.31 | WP_073571609.1 or WP_073573003.1 | -
6-phosphogluconate dehydratase | 6-Phospho-D-gluconate -> 2-Dehydro-3-deoxy-D-gluconate 6-phosphate + H2O | cytosol | 4.2.1.12 | WP_073572639.1 | -
2-dehydro-3-deoxy-phosphogluconate aldolase | 2-Dehydro-3-deoxy-D-gluconate 6-phosphate -> Glyceraldehyde 3-phosphate + Pyruvate | cytosol | 4.1.2.55 | WP_073570254.1 | -
Transaldolase | Glyceraldehyde 3-phosphate + Sedoheptulose 7-phosphate <-> D-Erythrose 4-phosphate + D-Fructose 6-phosphate | cytosol | 2.2.1.2 | WP_073573467.1 | -
Sedoheptulose 1,7-bisphosphate D-glyceraldehyde-3-phosphate-lyase | Sedoheptulose 1,7-bisphosphate <-> Dihydroxyacetone phosphate + D-Erythrose 4-phosphate | cytosol | 4.1.2.13 | WP_073569739.1 | -
Transketolase | D-Erythrose 4-phosphate + D-Xylulose 5-phosphate <-> D-Fructose 6-phosphate + Glyceraldehyde 3-phosphate | cytosol | 2.2.1.1 | WP_073570549.1 and WP_073570550.1 | -
Transketolase | Alpha-D-Ribose 5-phosphate + D-Xylulose 5-phosphate <-> Glyceraldehyde 3-phosphate + Sedoheptulose 7-phosphate | cytosol | 2.2.1.1 | WP_073570549.1 and WP_073570550.1 | -
Phosphofructokinase (s7p) | ATP + Sedoheptulose 7-phosphate -> ADP + H+ + Sedoheptulose 1,7-bisphosphate | cytosol | 2.7.1.11 | WP_073569980.1 | -
Phosphogluconate dehydrogenase | 6-Phospho-D-gluconate + Nicotinamide adenine dinucleotide phosphate -> CO2 + Nicotinamide adenine dinucleotide phosphate - reduced + D-Ribulose 5-phosphate | cytosol | 1.1.1.44 | WP_073571611.1 | -
Ribulose 5-phosphate 3-epimerase | D-Ribulose 5-phosphate <-> D-Xylulose 5-phosphate | cytosol | 5.1.3.1 | WP_073570402.1 | -
Ribose-5-phosphate isomerase | Alpha-D-Ribose 5-phosphate <-> D-Ribulose 5-phosphate | cytosol | 5.3.1.6 | WP_073571591.1 | -
Glucose 6 phosphate isomerase | D-Glucose 6-phosphate <-> Beta D glucose 6 phosphate | cytosol | 5.3.1.9 | - | -
Beta-D-Glucose-6-phosphate NADP+ 1-oxoreductase | Nicotinamide adenine dinucleotide phosphate + Beta D glucose 6 phosphate -> 6-phospho-D-glucono-1,5-lactone + H+ + Nicotinamide adenine dinucleotide phosphate - reduced | cytosol | 1.1.1.49 | WP_073571610.1 | -

Subsystem: Pentose phosphate pathway